Gene set: UNKNOWN_FUNCTION_KINASE_PPC:4.5.5
Species: Gossypium arboreum
Database: PlantGSEA
Description: PPC:4.5.5 Unknown Function Kinase

Genes (1):
Cotton_A_23255
